RNA biosynthesis > RNA polymerase II-dependent transcription > transcription co-activation > MEDIATOR complex > regulatory kinase module
Eucalyptus grandis, MapMan bin assignment (PLAZA 5.0)

Identifier: 15.3.4.4.4
Parent bin: RNA biosynthesis > RNA polymerase II-dependent transcription > transcription co-activation > MEDIATOR complex
Child terms with annotated genes: RNA biosynthesis > RNA polymerase II-dependent transcription > transcription co-activation > MEDIATOR complex > regulatory kinase module > component MED12 (1); RNA biosynthesis > RNA polymerase II-dependent transcription > transcription co-activation > MEDIATOR complex > regulatory kinase module > component MED13 (1); RNA biosynthesis > RNA polymerase II-dependent transcription > transcription co-activation > MEDIATOR complex > regulatory kinase module > component CDK8 (1); RNA biosynthesis > RNA polymerase II-dependent transcription > transcription co-activation > MEDIATOR complex > regulatory kinase module > component CycC (1)

RNA biosynthesis > RNA polymerase II-dependent transcription > transcription co-activation > MEDIATOR complex > regulatory kinase module > component MED12 (1):
- LOC104443439 (mediator of RNA polymerase II transcription subunit 12)

RNA biosynthesis > RNA polymerase II-dependent transcription > transcription co-activation > MEDIATOR complex > regulatory kinase module > component MED13 (1):
LOC104422286

RNA biosynthesis > RNA polymerase II-dependent transcription > transcription co-activation > MEDIATOR complex > regulatory kinase module > component CDK8 (1):
- LOC104415974 (cyclin-dependent kinase E-1)

RNA biosynthesis > RNA polymerase II-dependent transcription > transcription co-activation > MEDIATOR complex > regulatory kinase module > component CycC (1):
- LOC104416304 (cyclin-C1-2)
